Pathway: Degradation of flavonoids - Palaeococcus pacificus
KEGG pathway ppac00946
Organism: Palaeococcus pacificus (Prokaryotes > Archaea > Methanobacteriota > Palaeococcus)
Projected from a reference pathway through KEGG orthologs, so not all of it need apply to this organism.
Class: Metabolism > Biosynthesis of other secondary metabolites

## Reactions
  Daidzin => Daidzein. Daidzin + H2O <=> Daidzein + beta-D-Glucose (R13051, EC 3.2.1.21). Catalysed by beta-glucosidase: PAP_04145.
  Genistin => Genistein. Genistin + H2O <=> Genistein + beta-D-Glucose (R13052, EC 3.2.1.21). Catalysed by beta-glucosidase: PAP_04145.
  Isoquercitrin => Quercetin. Isoquercitrin + H2O <=> Quercetin + beta-D-Glucose (R13065, EC 3.2.1.21). Catalysed by beta-glucosidase: PAP_04145.
  Naringenin 7-O-beta-D-glucoside => Naringenin. Naringenin 7-O-beta-D-glucoside + H2O <=> Naringenin + beta-D-Glucose (R13081, EC 3.2.1.21). Catalysed by beta-glucosidase: PAP_04145.
